Ubiquinone and other terpenoid-quinone biosynthesis - Pseudoduganella lutea
KEGG pathway plue00130
Organism: Pseudoduganella lutea (Prokaryotes > Bacteria > Betaproteobacteria > Pseudoduganella)
Derived from the reference map by orthology, which does not show that the pathway is active here.
Only part of this genome's gene assignments is listed here.
Class: Metabolism > Metabolism of cofactors and vitamins

Ubiquinone biosynthesis, prokaryotes, chorismate (+ polyprenyl-PP) => ubiquinol (module M00117, complete in this genome)
Step 1: Chorismate <=> 4-Hydroxybenzoate. Reaction R01302.
Step 2: 4-Hydroxybenzoate + all-trans-Polyprenyl diphosphate => 4-Hydroxy-3-polyprenylbenzoate. Reaction R05000.
Step 3: 4-Hydroxy-3-polyprenylbenzoate => 2-Polyprenylphenol. 2-Polyprenylphenol + CO2 <=> 4-Hydroxy-3-polyprenylbenzoate (R04985, EC 4.1.1.98). Catalysed by 4-hydroxy-3-polyprenylbenzoate decarboxylase: EWM63_04770.
Step 4: 2-Polyprenylphenol => 2-Polyprenyl-6-hydroxyphenol. Reaction R08768.
Step 5: 2-Polyprenyl-6-hydroxyphenol => 2-Polyprenyl-6-methoxyphenol. 2-Polyprenyl-6-hydroxyphenol + S-Adenosyl-L-methionine <=> 2-Polyprenyl-6-methoxyphenol + S-Adenosyl-L-homocysteine (R08769, EC 2.1.1.222). Catalysed by 2-polyprenyl-6-hydroxyphenyl methylase / 3-demethylubiquinone-9 3-methyltransferase: ubiG (EWM63_06225).
Step 6: 2-Polyprenyl-6-methoxyphenol => 2-Methoxy-6-all-trans-polyprenyl-1,4-benzoquinol. Reaction R12658.
Step 7: 2-Methoxy-6-all-trans-polyprenyl-1,4-benzoquinol => 5-Methoxy-2-methyl-3-(all-trans-polyprenyl)benzene-1,4-diol. S-Adenosyl-L-methionine + 2-Methoxy-6-all-trans-polyprenyl-1,4-benzoquinol <=> S-Adenosyl-L-homocysteine + 5-Methoxy-2-methyl-3-(all-trans-polyprenyl)benzene-1,4-diol (R09737, EC 2.1.1.201). Catalysed by demethylmenaquinone methyltransferase / 2-methoxy-6-polyprenyl-1,4-benzoquinol methylase: ubiE (EWM63_10365).
Step 8: 5-Methoxy-2-methyl-3-(all-trans-polyprenyl)benzene-1,4-diol => 3-Demethylubiquinol. 5-Methoxy-2-methyl-3-(all-trans-polyprenyl)benzene-1,4-diol + Reduced acceptor + Oxygen <=> 3-Demethylubiquinol + Acceptor + H2O (R12067, EC 1.14.99.60). Catalysed by 3-demethoxyubiquinol 3-hydroxylase: coq7 (EWM63_08830).
Step 9: 3-Demethylubiquinol => Ubiquinol. S-Adenosyl-L-methionine + 3-Demethylubiquinol <=> S-Adenosyl-L-homocysteine + Ubiquinol (R12657, EC 2.1.1.64). Catalysed by 2-polyprenyl-6-hydroxyphenyl methylase / 3-demethylubiquinone-9 3-methyltransferase: ubiG.

Further reactions
- Demethylmenaquinol => Menaquinol. Demethylmenaquinol + S-Adenosyl-L-methionine <=> Menaquinol + S-Adenosyl-L-homocysteine (R09736, EC 2.1.1.163). Catalysed by demethylmenaquinone methyltransferase / 2-methoxy-6-polyprenyl-1,4-benzoquinol methylase: ubiE.
- Phylloquinone => Phylloquinol. Phylloquinone + NADH + H+ <=> Phylloquinol + NAD+ (R03816, EC 1.6.5.2). Catalysed by NAD(P)H dehydrogenase (quinone): wrbA (EWM63_22340), wrbA (EWM63_29295).
- Links 2-Polyprenyl-3-methyl-6-methoxy-1,4-benzoquinone and 2-Polyprenyl-3-methyl-5-hydroxy-6-methoxy-1,4-benzoquinone. 2-Polyprenyl-3-methyl-6-methoxy-1,4-benzoquinone + Reduced acceptor + Oxygen <=> 2-Polyprenyl-3-methyl-5-hydroxy-6-methoxy-1,4-benzoquinone + Acceptor + H2O (R08775, EC 1.14.13.-). Catalysed by 3-demethoxyubiquinol 3-hydroxylase: coq7.
- Menaquinone => Menaquinol. Menaquinone + H+ + NADH <=> Menaquinol + NAD+ (R02964, EC 1.6.5.2). Catalysed by NAD(P)H dehydrogenase (quinone): wrbA.
- 2-Polyprenyl-6-methoxy-1,4-benzoquinone + S-Adenosyl-L-methionine <=> 2-Polyprenyl-3-methyl-6-methoxy-1,4-benzoquinone + S-Adenosyl-L-homocysteine (R08774). Catalysed by demethylmenaquinone methyltransferase / 2-methoxy-6-polyprenyl-1,4-benzoquinol methylase: ubiE.

Modules complete in this genome
- Ubiquinone biosynthesis, prokaryotes, chorismate (+ polyprenyl-PP) => ubiquinol (M00117)
